Pathway: Purine metabolism - Halosimplex pelagicum
KEGG pathway hpel00230
Organism: Halosimplex pelagicum (Prokaryotes > Archaea > Methanobacteriota > Halosimplex)
Projected from a reference pathway through KEGG orthologs, so not all of it need apply to this organism.
Class: Metabolism > Nucleotide metabolism

[De novo purine biosynthesis, PRPP + glutamine => IMP (module M00048, complete in this genome)]
1. 5-Phospho-alpha-D-ribose 1-diphosphate + L-Glutamine => 5-Phosphoribosylamine. 5-Phosphoribosylamine + Diphosphate + L-Glutamate <=> L-Glutamine + 5-Phospho-alpha-D-ribose 1-diphosphate + H2O (R01072, EC 2.4.2.14). Catalysed by amidophosphoribosyltransferase: purF (HZS54_21155).
2. 5-Phosphoribosylamine => 5'-Phosphoribosylglycinamide. ATP + 5-Phosphoribosylamine + Glycine <=> ADP + Orthophosphate + 5'-Phosphoribosylglycinamide (R04144, EC 6.3.4.13). Catalysed by phosphoribosylamine---glycine ligase: purD (HZS54_19605), HZS54_23730.
3. 5'-Phosphoribosylglycinamide => 5'-Phosphoribosyl-N-formylglycinamide. 10-Formyltetrahydrofolate + 5'-Phosphoribosylglycinamide <=> Tetrahydrofolate + 5'-Phosphoribosyl-N-formylglycinamide (R04325, EC 2.1.2.2). Catalysed by phosphoribosylglycinamide/phosphoribosylaminoimidazolecarboxamide formyltransferase: purH (HZS54_09325).
4. 5'-Phosphoribosyl-N-formylglycinamide => 2-(Formamido)-N1-(5'-phosphoribosyl)acetamidine. ATP + 5'-Phosphoribosyl-N-formylglycinamide + L-Glutamine + H2O <=> ADP + Orthophosphate + 2-(Formamido)-N1-(5'-phosphoribosyl)acetamidine + L-Glutamate (R04463, EC 6.3.5.3). Catalysed by phosphoribosylformylglycinamidine synthase subunit PurS: purS (HZS54_05090); phosphoribosylformylglycinamidine synthase subunit PurQ / glutaminase: purQ (HZS54_05095); phosphoribosylformylglycinamidine synthase subunit PurL: purL (HZS54_16390).
5. 2-(Formamido)-N1-(5'-phosphoribosyl)acetamidine => Aminoimidazole ribotide. ATP + 2-(Formamido)-N1-(5'-phosphoribosyl)acetamidine <=> ADP + Orthophosphate + Aminoimidazole ribotide (R04208, EC 6.3.3.1). Catalysed by phosphoribosylformylglycinamidine cyclo-ligase: HZS54_03060.
6. Aminoimidazole ribotide => 5-Carboxyamino-1-(5-phospho-D-ribosyl)imidazole. ATP + Aminoimidazole ribotide + HCO3- <=> ADP + Orthophosphate + 5-Carboxyamino-1-(5-phospho-D-ribosyl)imidazole (R07404, EC 6.3.4.18). Catalysed by 5-(carboxyamino)imidazole ribonucleotide synthase: HZS54_14565.
7. 5-Carboxyamino-1-(5-phospho-D-ribosyl)imidazole <=> 1-(5-Phospho-D-ribosyl)-5-amino-4-imidazolecarboxylate (R07405, EC 5.4.99.18). Catalysed by 5-(carboxyamino)imidazole ribonucleotide mutase: purE (HZS54_14555).
8. 1-(5-Phospho-D-ribosyl)-5-amino-4-imidazolecarboxylate <=> 1-(5'-Phosphoribosyl)-5-amino-4-(N-succinocarboxamide)-imidazole. ATP + 1-(5-Phospho-D-ribosyl)-5-amino-4-imidazolecarboxylate + L-Aspartate <=> ADP + Orthophosphate + 1-(5'-Phosphoribosyl)-5-amino-4-(N-succinocarboxamide)-imidazole (R04591, EC 6.3.2.6). Catalysed by phosphoribosylaminoimidazole-succinocarboxamide synthase: HZS54_05065.
9. 1-(5'-Phosphoribosyl)-5-amino-4-(N-succinocarboxamide)-imidazole <=> 1-(5'-Phosphoribosyl)-5-amino-4-imidazolecarboxamide. 1-(5'-Phosphoribosyl)-5-amino-4-(N-succinocarboxamide)-imidazole <=> Fumarate + 1-(5'-Phosphoribosyl)-5-amino-4-imidazolecarboxamide (R04559, EC 4.3.2.2). Catalysed by adenylosuccinate lyase: purB (HZS54_09330).
10. 1-(5'-Phosphoribosyl)-5-amino-4-imidazolecarboxamide => 1-(5'-Phosphoribosyl)-5-formamido-4-imidazolecarboxamide. 10-Formyltetrahydrofolate + 1-(5'-Phosphoribosyl)-5-amino-4-imidazolecarboxamide <=> Tetrahydrofolate + 1-(5'-Phosphoribosyl)-5-formamido-4-imidazolecarboxamide (R04560, EC 2.1.2.3). Catalysed by phosphoribosylglycinamide/phosphoribosylaminoimidazolecarboxamide formyltransferase: purH.
11. 1-(5'-Phosphoribosyl)-5-formamido-4-imidazolecarboxamide <=> IMP. IMP + H2O <=> 1-(5'-Phosphoribosyl)-5-formamido-4-imidazolecarboxamide (R01127, EC 3.5.4.10). Catalysed by IMP cyclohydrolase: HZS54_01315.

[Adenine ribonucleotide biosynthesis, IMP => ADP,ATP (module M00049, complete in this genome)]
1. IMP => N6-(1,2-Dicarboxyethyl)-AMP. GTP + IMP + L-Aspartate <=> GDP + Orthophosphate + N6-(1,2-Dicarboxyethyl)-AMP (R01135, EC 6.3.4.4). Catalysed by adenylosuccinate synthase: HZS54_14260.
2. N6-(1,2-Dicarboxyethyl)-AMP => AMP. N6-(1,2-Dicarboxyethyl)-AMP <=> Fumarate + AMP (R01083, EC 4.3.2.2). Catalysed by adenylosuccinate lyase: purB.
3. AMP <=> ADP. ATP + AMP <=> 2 ADP (R00127, EC 2.7.4.3). Catalysed by adenylate kinase: HZS54_16870; adenylate kinase: HZS54_18335.
4. ADP <=> ATP. ATP + NDP <=> ADP + Nucleoside triphosphate (R00331, EC 2.7.4.6). Catalysed by nucleoside-diphosphate kinase: ndk (HZS54_22435).

[Deoxyribonucleotide biosynthesis, ADP/GDP/CDP/UDP => dATP/dGTP/dCTP/dUTP (module M00053, complete in this genome)]
1. ADP => dADP. dADP + Thioredoxin disulfide + H2O <=> Thioredoxin + ADP (R02017, EC 1.17.4.1). Catalysed by ribonucleoside-diphosphate reductase alpha chain: HZS54_08035, HZS54_11295, HZS54_14850; ribonucleoside-diphosphate reductase beta chain: HZS54_08040.
2. dADP <=> dATP. ATP + dADP <=> ADP + dATP (R01137, EC 2.7.4.6). Catalysed by nucleoside-diphosphate kinase: ndk.
3. New starting compound: GDP => dGDP. dGDP + Thioredoxin disulfide + H2O <=> GDP + Thioredoxin (R02019, EC 1.17.4.1). Catalysed by ribonucleoside-diphosphate reductase alpha chain: HZS54_08035, HZS54_11295, HZS54_14850; ribonucleoside-diphosphate reductase beta chain: HZS54_08040.
4. dGDP <=> dGTP. ATP + dGDP <=> ADP + dGTP (R01857, EC 2.7.4.6). Catalysed by nucleoside-diphosphate kinase: ndk.
5. New starting compound: CDP => dCDP. dCDP + Thioredoxin disulfide + H2O <=> Thioredoxin + CDP (R02024, EC 1.17.4.1). Catalysed by ribonucleoside-diphosphate reductase alpha chain: HZS54_08035, HZS54_11295, HZS54_14850; ribonucleoside-diphosphate reductase beta chain: HZS54_08040.
6. dCDP => dCTP. ATP + dCDP <=> ADP + dCTP (R02326, EC 2.7.4.6). Catalysed by nucleoside-diphosphate kinase: ndk.
7. New starting compound: UDP => dUDP. dUDP + Thioredoxin disulfide + H2O <=> Thioredoxin + UDP (R02018, EC 1.17.4.1). Catalysed by ribonucleoside-diphosphate reductase alpha chain: HZS54_08035, HZS54_11295, HZS54_14850; ribonucleoside-diphosphate reductase beta chain: HZS54_08040.
8. dUDP => dUTP. ATP + dUDP <=> ADP + dUTP (R02331, EC 2.7.4.6). Catalysed by nucleoside-diphosphate kinase: ndk.

[Guanine ribonucleotide biosynthesis, IMP => GDP,GTP (module M00050, partly present)]
1. IMP => Xanthosine 5'-phosphate. IMP + NAD+ + H2O <=> Xanthosine 5'-phosphate + NADH + H+ (R01130, EC 1.1.1.205). Catalysed by IMP dehydrogenase: guaB (HZS54_17835), HZS54_24085.
2. Xanthosine 5'-phosphate => GMP. ATP + Xanthosine 5'-phosphate + Ammonia <=> AMP + Diphosphate + GMP (R01230, EC 6.3.5.2). Catalysed by GMP synthase (glutamine-hydrolysing): HZS54_01810, guaA (HZS54_17395). Alternatively: ATP + Xanthosine 5'-phosphate + L-Glutamine + H2O <=> AMP + Diphosphate + GMP + L-Glutamate (R01231, EC 6.3.5.2). Catalysed by GMP synthase (glutamine-hydrolysing): HZS54_01810, guaA.
3. GMP <=> GDP. Reaction R00332. No gene is listed for this step.
4. GDP <=> GTP. ATP + GDP <=> ADP + GTP (R00330, EC 2.7.4.6). Catalysed by nucleoside-diphosphate kinase: ndk.

[Further reactions]
* IMP => Inosine. IMP + H2O <=> Inosine + Orthophosphate (R01126, EC 3.1.3.5). Catalysed by 5'/3'-nucleotidase: surE (HZS54_19005); 5'-nucleotidase / UDP-sugar diphosphatase: HZS54_18780.
* AMP => Adenosine. AMP + H2O <=> Adenosine + Orthophosphate (R00183, EC 3.1.3.5). Catalysed by 5'/3'-nucleotidase: surE; 5'-nucleotidase / UDP-sugar diphosphatase: HZS54_18780.
* GMP => Guanosine. GMP + H2O <=> Guanosine + Orthophosphate (R01227, EC 3.1.3.5). Catalysed by 5'/3'-nucleotidase: surE; 5'-nucleotidase / UDP-sugar diphosphatase: HZS54_18780.
* Guanosine <=> Guanine. Guanosine + Orthophosphate <=> Guanine + alpha-D-Ribose 1-phosphate (R02147, EC 2.4.2.15). Catalysed by guanosine phosphorylase: HZS54_01490.
* D-Ribose 5-phosphate => 5-Phospho-alpha-D-ribose 1-diphosphate. ATP + D-Ribose 5-phosphate <=> AMP + 5-Phospho-alpha-D-ribose 1-diphosphate (R01049, EC 2.7.6.1). Catalysed by ribose-phosphate pyrophosphokinase: prs (HZS54_03180).
* 1-(5'-Phosphoribosyl)-5-amino-4-imidazolecarboxamide <=> 5-Amino-4-imidazolecarboxyamide. 1-(5'-Phosphoribosyl)-5-amino-4-imidazolecarboxamide + Diphosphate <=> 5-Amino-4-imidazolecarboxyamide + 5-Phospho-alpha-D-ribose 1-diphosphate (R04378, EC 2.4.2.7). Catalysed by adenine phosphoribosyltransferase: HZS54_15720, HZS54_23080.
* dAMP <=> dADP. ATP + dAMP <=> ADP + dADP (R01547, EC 2.7.4.3). Catalysed by adenylate kinase: HZS54_16870; adenylate kinase: HZS54_18335.
* dAMP <=> Deoxyadenosine. dAMP + H2O <=> Deoxyadenosine + Orthophosphate (R02088, EC 3.1.3.5). Catalysed by 5'/3'-nucleotidase: surE; 5'-nucleotidase / UDP-sugar diphosphatase: HZS54_18780.
* AMP <=> Adenine. AMP + Diphosphate <=> Adenine + 5-Phospho-alpha-D-ribose 1-diphosphate (R00190, EC 2.4.2.7). Catalysed by adenine phosphoribosyltransferase: HZS54_15720, HZS54_23080.
* Xanthosine 5'-phosphate => Xanthosine. Xanthosine 5'-phosphate + H2O <=> Xanthosine + Orthophosphate (R02719, EC 3.1.3.5). Catalysed by 5'/3'-nucleotidase: surE; 5'-nucleotidase / UDP-sugar diphosphatase: HZS54_18780.
* Urea => HCO3- + Ammonia. Urea + 2 H2O <=> HCO3- + 2 Ammonia (R13420, EC 3.5.1.5). Catalysed by urease subunit alpha: ureC (HZS54_05585); urease subunit beta: HZS54_05590; urease subunit gamma: HZS54_05580.
* ADP => P1,P4-Bis(5'-adenosyl)tetraphosphate. ADP + ATP <=> Orthophosphate + P1,P4-Bis(5'-adenosyl)tetraphosphate (R00126, EC 2.7.7.53). Catalysed by ATP adenylyltransferase: HZS54_01445.
* ATP => 3',5'-Cyclic AMP. ATP <=> 3',5'-Cyclic AMP + Diphosphate (R00089, EC 4.6.1.1). Catalysed by adenylate cyclase, class 2: cyaB (HZS54_21500).
* 3',5'-Cyclic AMP => AMP. 3',5'-Cyclic AMP + H2O <=> AMP (R00191, EC 3.1.4.53). Catalysed by 3',5'-cyclic-AMP phosphodiesterase: HZS54_02100.
* dGTP => dGMP. dGTP + H2O <=> dGMP + Diphosphate (R01855, EC 3.6.1.-). Catalysed by XTP/dITP diphosphohydrolase: HZS54_00080.
* dGMP <=> Deoxyguanosine. dGMP + H2O <=> Deoxyguanosine + Orthophosphate (R01968, EC 3.1.3.5). Catalysed by 5'/3'-nucleotidase: surE; 5'-nucleotidase / UDP-sugar diphosphatase: HZS54_18780.
* N6-Succino-2-amino-2'-deoxyadenylate => dZMP. N6-Succino-2-amino-2'-deoxyadenylate <=> dZMP + Fumarate (R12851, EC 4.3.2.2). Catalysed by adenylosuccinate lyase: purB.
* dZDP => dZTP. dZDP + ATP <=> dZTP + ADP (R12853, EC 2.7.4.6). Catalysed by nucleoside-diphosphate kinase: ndk.
* GTP => 3',5'-Cyclic GMP. GTP <=> 3',5'-Cyclic GMP + Diphosphate (R00434, EC 4.6.1.1). Catalysed by adenylate cyclase, class 2: cyaB.
* ITP => IDP. ITP + H2O <=> IDP + Orthophosphate (R00719, EC 3.6.1.73). Catalysed by inosine/xanthosine triphosphatase: yjjX (HZS54_13450).
* IDP <=> ITP. ATP + IDP <=> ADP + ITP (R00722, EC 2.7.4.6). Catalysed by nucleoside-diphosphate kinase: ndk.
* ITP => IMP. ITP + H2O <=> IMP + Diphosphate (R00720, EC 3.6.1.66). Catalysed by XTP/dITP diphosphohydrolase: HZS54_00080.
* ADP-ribose => D-Ribose 5-phosphate. ADP-ribose + H2O <=> AMP + D-Ribose 5-phosphate (R01054, EC 3.6.1.13, 3.6.1.-). Catalysed by ADP-ribose diphosphatase: HZS54_01635, HZS54_01640, HZS54_07215.
* alpha-D-Ribose 1-phosphate <=> D-Ribose 5-phosphate (R01057, EC 5.4.2.2, 5.4.2.7). Catalysed by phosphomannomutase / phosphoglucomutase: glmM (HZS54_02510); phosphopentomutase: HZS54_20635.
* XTP => Xanthosine 5'-phosphate. XTP + H2O <=> Xanthosine 5'-phosphate + Diphosphate (R02720, EC 3.6.1.66). Catalysed by XTP/dITP diphosphohydrolase: HZS54_00080.
* dIDP <=> dITP. ATP + dIDP <=> ADP + dITP (R03530, EC 2.7.4.6). Catalysed by nucleoside-diphosphate kinase: ndk.
* dITP => 2'-Deoxyinosine 5'-phosphate. dITP + H2O <=> 2'-Deoxyinosine 5'-phosphate + Diphosphate (R03531, EC 3.6.1.66). Catalysed by XTP/dITP diphosphohydrolase: HZS54_00080.
* 3'-AMP => Adenosine. 3'-AMP + H2O <=> Adenosine + Orthophosphate (R01562, EC 3.1.3.6). Catalysed by 5'/3'-nucleotidase: surE.
* Guanosine 3'-phosphate => Guanosine. Guanosine 3'-phosphate + H2O <=> Guanosine + Orthophosphate (R02148, EC 3.1.3.6). Catalysed by 5'/3'-nucleotidase: surE.
* Adenylyl sulfate => P1,P4-Bis(5'-adenosyl)tetraphosphate. Adenylyl sulfate + ATP <=> Sulfate + P1,P4-Bis(5'-adenosyl)tetraphosphate (R01618, EC 2.7.7.53). Catalysed by ATP adenylyltransferase: HZS54_01445.

[Other genes on the map]
* HZS54_09140: GMP synthase subunit

[Modules complete in this genome]
* De novo purine biosynthesis, PRPP + glutamine => IMP (M00048)
* Adenine ribonucleotide biosynthesis, IMP => ADP,ATP (M00049)
* Deoxyribonucleotide biosynthesis, ADP/GDP/CDP/UDP => dATP/dGTP/dCTP/dUTP (M00053)
* PRPP biosynthesis, ribose-5P => PRPP (M00005)
